Pathway: Arginine and proline metabolism - Endozoicomonas montiporae
KEGG pathway emp00330
Organism: Endozoicomonas montiporae (Prokaryotes > Bacteria > other Gammaproteobacteria > Endozoicomonas)
The steps and any description are KEGG's general ones. This genome's genes are matched to them by orthology.
Class: Metabolism > Amino acid metabolism

[Polyamine biosynthesis, arginine => agmatine => putrescine => spermidine (module M00133, complete in this genome)]
1) L-Arginine => Agmatine. L-Arginine <=> Agmatine + CO2 (R00566, EC 4.1.1.19). Catalysed by arginine decarboxylase: speA (EZMO1_0038).
2) Agmatine => Putrescine. Agmatine + H2O <=> Putrescine + Urea (R01157, EC 3.5.3.11). Catalysed by agmatinase: speB (EZMO1_0036).
3) New starting compound: S-Adenosyl-L-methionine => S-Adenosylmethioninamine. S-Adenosyl-L-methionine + H+ <=> S-Adenosylmethioninamine + CO2 (R00178, EC 4.1.1.50). Catalysed by S-adenosylmethionine decarboxylase: speD (EZMO1_0037).
4) S-Adenosylmethioninamine + Putrescine => Spermidine. S-Adenosylmethioninamine + Putrescine <=> 5'-Methylthioadenosine + Spermidine (R01920, EC 2.5.1.16). Catalysed by spermidine synthase: speE (EZMO1_0039).

[Proline biosynthesis, glutamate => proline (module M00015, complete in this genome)]
1) L-Glutamate => L-Glutamyl 5-phosphate. ATP + L-Glutamate <=> ADP + L-Glutamyl 5-phosphate (R00239, EC 2.7.2.11). Catalysed by glutamate 5-kinase: proB (EZMO1_1517).
2) L-Glutamyl 5-phosphate => L-Glutamate 5-semialdehyde. L-Glutamate 5-semialdehyde + Orthophosphate + NADP+ <=> L-Glutamyl 5-phosphate + NADPH + H+ (R03313, EC 1.2.1.41). Catalysed by glutamate-5-semialdehyde dehydrogenase: proA (EZMO1_0924).
3) L-Glutamate 5-semialdehyde <=> (S)-1-Pyrroline-5-carboxylate. L-Glutamate 5-semialdehyde <=> (S)-1-Pyrroline-5-carboxylate + H2O (R03314). Non-enzymatic.
4) (S)-1-Pyrroline-5-carboxylate <=> L-Proline. L-Proline + NADP+ <=> (S)-1-Pyrroline-5-carboxylate + NADPH + H+ (R01251, EC 1.5.1.2). Catalysed by pyrroline-5-carboxylate reductase: p5cR (EZMO1_0476).

[Proline degradation, proline => glutamate (module M00970, complete in this genome)]
1) L-Proline => (S)-1-Pyrroline-5-carboxylate. L-Proline + Quinone <=> (S)-1-Pyrroline-5-carboxylate + Hydroquinone (R01253, EC 1.5.5.2). Catalysed by RHH-type transcriptional regulator, proline utilization regulon repressor / proline dehydrogenase / delta 1-pyrroline-5-carboxylate dehydrogenase: putA (EZMO1_4236).
2) (S)-1-Pyrroline-5-carboxylate <=> L-Glutamate 5-semialdehyde. L-Glutamate 5-semialdehyde <=> (S)-1-Pyrroline-5-carboxylate + H2O (R03314). Non-enzymatic.
3) L-Glutamate 5-semialdehyde => L-Glutamate. L-Glutamate 5-semialdehyde + NADP+ + H2O <=> L-Glutamate + NADPH + H+ (R13148, EC 1.2.1.88). Catalysed by RHH-type transcriptional regulator, proline utilization regulon repressor / proline dehydrogenase / delta 1-pyrroline-5-carboxylate dehydrogenase: putA.

[Arginine succinyltransferase pathway, arginine => glutamate (module M00879, partly present)]
1) L-Arginine => N2-Succinyl-L-arginine. Succinyl-CoA + L-Arginine <=> CoA + N2-Succinyl-L-arginine (R00832, EC 2.3.1.109). Catalysed by arginine N-succinyltransferase: astA (EZMO1_1013).
2) N2-Succinyl-L-arginine => N2-Succinyl-L-ornithine. N2-Succinyl-L-arginine + 2 H2O <=> N2-Succinyl-L-ornithine + CO2 + 2 Ammonia (R04189, EC 3.5.3.23). Catalysed by succinylarginine dihydrolase: astB (EZMO1_1011).
3) N2-Succinyl-L-ornithine => N-Succinyl-L-glutamate 5-semialdehyde. Reaction R04217. No gene is listed for this step.
4) N-Succinyl-L-glutamate 5-semialdehyde => N-Succinyl-L-glutamate. N-Succinyl-L-glutamate 5-semialdehyde + NAD+ + H2O <=> N-Succinyl-L-glutamate + NADH + H+ (R05049, EC 1.2.1.71). Catalysed by succinylglutamic semialdehyde dehydrogenase: astD (EZMO1_1012).
5) N-Succinyl-L-glutamate => L-Glutamate. Reaction R00411. No gene is listed for this step.

[GABA biosynthesis, prokaryotes, putrescine => GABA (module M00136, partly present)]
1) Putrescine => gamma-L-Glutamylputrescine. ATP + L-Glutamate + Putrescine <=> ADP + Orthophosphate + gamma-L-Glutamylputrescine (R07414, EC 6.3.1.11). Catalysed by gamma-glutamylputrescine synthase: puuA (EZMO1_3512).
2) gamma-L-Glutamylputrescine => gamma-Glutamyl-gamma-aminobutyraldehyde. gamma-L-Glutamylputrescine + H2O + Oxygen <=> gamma-Glutamyl-gamma-aminobutyraldehyde + Ammonia + Hydrogen peroxide (R07415, EC 1.4.3.-). Catalysed by gamma-glutamylputrescine oxidase: puuB (EZMO1_3498).
3) gamma-Glutamyl-gamma-aminobutyraldehyde => 4-(L-gamma-Glutamylamino)butanoate. Reaction R07417 or R07418. No gene is listed for this step.
4) 4-(L-gamma-Glutamylamino)butanoate => 4-Aminobutanoate. Reaction R07419. No gene is listed for this step.

[Further reactions]
  (S)-1-Pyrroline-5-carboxylate <=> L-Proline. L-Proline + NAD+ <=> (S)-1-Pyrroline-5-carboxylate + NADH + H+ (R01248, EC 1.5.1.2). Catalysed by pyrroline-5-carboxylate reductase: p5cR.
  4-Guanidinobutanal => 4-Guanidinobutanoate. 4-Guanidinobutanal + NAD+ + H2O <=> 4-Guanidinobutanoate + NADH + H+ (R03177, EC 1.2.1.54). Catalysed by 4-guanidinobutyraldehyde dehydrogenase / NAD-dependent aldehyde dehydrogenase: puuC (EZMO1_3499).
  4-Aminobutyraldehyde => 4-Aminobutanoate. 4-Aminobutyraldehyde + NAD+ + H2O <=> 4-Aminobutanoate + NADH + H+ (R02549, EC 1.2.1.-). Catalysed by 4-guanidinobutyraldehyde dehydrogenase / NAD-dependent aldehyde dehydrogenase: puuC.
  Creatinine => N-Methylhydantoin. Creatinine + H2O <=> N-Methylhydantoin + Ammonia (R02922, EC 3.5.4.21). Catalysed by cytosine/creatinine deaminase: codA1 (EZMO1_2838).
  L-Glutamate 5-semialdehyde => L-Glutamate. L-Glutamate 5-semialdehyde + NAD+ + H2O <=> L-Glutamate + NADH + H+ (R00245, EC 1.2.1.88). Catalysed by RHH-type transcriptional regulator, proline utilization regulon repressor / proline dehydrogenase / delta 1-pyrroline-5-carboxylate dehydrogenase: putA.
  (S)-1-Pyrroline-5-carboxylate => L-Glutamate. (S)-1-Pyrroline-5-carboxylate + NAD+ + 2 H2O <=> L-Glutamate + NADH + H+ (R00707, EC 1.2.1.88). Catalysed by RHH-type transcriptional regulator, proline utilization regulon repressor / proline dehydrogenase / delta 1-pyrroline-5-carboxylate dehydrogenase: putA.
  L-1-Pyrroline-3-hydroxy-5-carboxylate => Hydroxyproline. Hydroxyproline + NAD+ <=> L-1-Pyrroline-3-hydroxy-5-carboxylate + NADH + H+ (R03291, EC 1.5.1.2). Catalysed by pyrroline-5-carboxylate reductase: p5cR.
  L-1-Pyrroline-3-hydroxy-5-carboxylate => Hydroxyproline. Hydroxyproline + NADP+ <=> L-1-Pyrroline-3-hydroxy-5-carboxylate + NADPH + H+ (R03293, EC 1.5.1.2). Catalysed by pyrroline-5-carboxylate reductase: p5cR.
  L-4-Hydroxyglutamate semialdehyde => L-erythro-4-Hydroxyglutamate. L-erythro-4-Hydroxyglutamate + NADH + H+ <=> L-4-Hydroxyglutamate semialdehyde + NAD+ + H2O (R05051, EC 1.2.1.88). Catalysed by RHH-type transcriptional regulator, proline utilization regulon repressor / proline dehydrogenase / delta 1-pyrroline-5-carboxylate dehydrogenase: putA.
  L-erythro-4-Hydroxyglutamate => (4R)-4-Hydroxy-2-oxoglutarate. L-erythro-4-Hydroxyglutamate + 2-Oxoglutarate <=> (4R)-4-Hydroxy-2-oxoglutarate + L-Glutamate (R05052, EC 2.6.1.1). Catalysed by aspartate aminotransferase: aspB1 (EZMO1_2222), aspB2 (EZMO1_4046).
  L-1-Pyrroline-3-hydroxy-5-carboxylate => L-erythro-4-Hydroxyglutamate. L-1-Pyrroline-3-hydroxy-5-carboxylate + NAD+ + 2 H2O <=> L-erythro-4-Hydroxyglutamate + NADH + H+ (R04444, EC 1.2.1.88). Catalysed by RHH-type transcriptional regulator, proline utilization regulon repressor / proline dehydrogenase / delta 1-pyrroline-5-carboxylate dehydrogenase: putA.
  L-1-Pyrroline-3-hydroxy-5-carboxylate => L-erythro-4-Hydroxyglutamate. L-1-Pyrroline-3-hydroxy-5-carboxylate + NADP+ + 2 H2O <=> L-erythro-4-Hydroxyglutamate + NADPH + H+ (R04445, EC 1.2.1.88). Catalysed by RHH-type transcriptional regulator, proline utilization regulon repressor / proline dehydrogenase / delta 1-pyrroline-5-carboxylate dehydrogenase: putA.
  Peptide => L-Proline. Peptide + H2O <=> L-Proline + Peptide (R00135, EC 3.4.11.5). Catalysed by proline iminopeptidase: pip1 (EZMO1_3962), pip2 (EZMO1_4855).

[Modules complete in this genome]
  Polyamine biosynthesis, arginine => agmatine => putrescine => spermidine (M00133)
  Proline biosynthesis, glutamate => proline (M00015)
  Proline degradation, proline => glutamate (M00970)
